Pathway: Vitamin B6 metabolism - Burkholderia anthina
KEGG pathway bann00750
Organism: Burkholderia anthina (Prokaryotes > Bacteria > Betaproteobacteria > Burkholderia)
The steps and any description are KEGG's general ones. This genome's genes are matched to them by orthology.
Only part of this genome's gene assignments is listed here.
Class: Metabolism > Metabolism of cofactors and vitamins

Reactions:
2-Oxo-3-hydroxy-4-phosphobutanoate <=> O-Phospho-4-hydroxy-L-threonine. O-Phospho-4-hydroxy-L-threonine + 2-Oxoglutarate <=> 2-Oxo-3-hydroxy-4-phosphobutanoate + L-Glutamate (R05085, EC 2.6.1.52). Catalysed by phosphoserine aminotransferase: serC (JFN94_05030).
3-Amino-2-oxopropyl phosphate => Pyridoxine phosphate. 3-Amino-2-oxopropyl phosphate + 1-Deoxy-D-xylulose 5-phosphate <=> Pyridoxine phosphate + Orthophosphate + 2 H2O (R05838, EC 2.6.99.2). Catalysed by pyridoxine 5-phosphate synthase: pdxJ (JFN94_05510).
Pyridoxal => Pyridoxal phosphate. ATP + Pyridoxal <=> ADP + Pyridoxal phosphate (R00174, EC 2.7.1.35). Catalysed by pyridoxine kinase: pdxY (JFN94_05675).
Pyridoxine => Pyridoxine phosphate. ATP + Pyridoxine <=> ADP + Pyridoxine phosphate (R01909, EC 2.7.1.35). Catalysed by pyridoxine kinase: pdxY.
Pyridoxamine => Pyridoxamine phosphate. ATP + Pyridoxamine <=> ADP + Pyridoxamine phosphate (R02493, EC 2.7.1.35). Catalysed by pyridoxine kinase: pdxY.
